Organism: Lupinus albus
Source: MapMan bin assignment (PLAZA 5.0)

Genes assigned to this bin (2):
- Lalb_Chr18g0053671
- Lalb_Chr20g0117051

MapMan bin: Cellular respiration > oxidative phosphorylation > cytochrome c oxidase complex > accessory assembly components > component COX11
Identifier: 2.4.5.2.1
Parent bin: Cellular respiration > oxidative phosphorylation > cytochrome c oxidase complex > accessory assembly components
